L-isoleucine biosynthesis in Methylobacter tundripaludum SV96

Class: Amino-acid biosynthesis. Proteins placed by automatic annotation (unreviewed entries).

Sub-pathway: L-isoleucine from 2-oxobutanoate
Step 1 of 4: acetolactate synthase (EC 2.2.1.6). Genes: Mettu_2397 (G3IQX0), Mettu_2398 (G3IQX1)
  2 pyruvate + H(+) = (2S)-2-acetolactate + CO2 [RHEA:25249]
Step 2 of 4: ketol-acid reductoisomerase (NADP(+)) (EC 1.1.1.86); ketol-acid reductoisomerase [NAD(P)(+)] (EC 1.1.1.383). Genes: ilvC (Mettu_2399, G3IQX2)
  (2R)-2,3-dihydroxy-3-methylbutanoate + NADP(+) = (2S)-2-acetolactate + NADPH + H(+) [RHEA:22068]
  (2R,3R)-2,3-dihydroxy-3-methylpentanoate + NADP(+) = (S)-2-ethyl-2-hydroxy-3-oxobutanoate + NADPH + H(+) [RHEA:13493]
Step 3 of 4: dihydroxy-acid dehydratase (EC 4.2.1.9). Genes: ilvD (Mettu_0785, G3IX53), ilvD (Mettu_2231, G3IXH2)
  (2R)-2,3-dihydroxy-3-methylbutanoate = 3-methyl-2-oxobutanoate + H2O [RHEA:24809]
  (2R,3R)-2,3-dihydroxy-3-methylpentanoate = (S)-3-methyl-2-oxopentanoate + H2O [RHEA:27694]
Step 4 of 4: branched-chain-amino-acid transaminase (EC 2.6.1.42). Genes: ilvE (Mettu_1908, G3IWD5)
  L-isoleucine + 2-oxoglutarate = (S)-3-methyl-2-oxopentanoate + L-glutamate [RHEA:24801]
  L-valine + 2-oxoglutarate = 3-methyl-2-oxobutanoate + L-glutamate [RHEA:24813]
  L-leucine + 2-oxoglutarate = 4-methyl-2-oxopentanoate + L-glutamate [RHEA:18321]
